# Nitrogen metabolism - Roseimaritima ulvae
KEGG pathway rul00910
Organism: Roseimaritima ulvae (Prokaryotes > Bacteria > Planctomycetota > Roseimaritima)
Projected from a reference pathway through KEGG orthologs, so not all of it need apply to this organism.
Class: Metabolism > Energy metabolism

The biological process of the nitrogen cycle is a complex interplay among different microorganisms catalyzing different reactions, where nitrogen is found in various oxidation states ranging from +5 in nitrate to -3 in ammonia. The core nitrogen cycle involves four reduction pathways and two oxidation pathways. Nitrogen fixation is the process of reducing atmospheric molecular nitrogen to ammonia, a biologically useful reduced form incorporated into amino acids and other vital compounds. The ability of fixing atmospheric nitrogen by the nitrogenase enzyme complex is present in restricted prokaryotes (diazotrophs). The other reduction pathways are assimilatory nitrate reduction and dissimilatory nitrate reduction both for conversion to ammonia, and denitrification. Denitrification is a respiration in which nitrate or nitrite is reduced as a terminal electron acceptor under low oxygen or anoxic conditions, producing gaseous nitrogen compounds (N2, NO and N2O) to the atmosphere. The two oxidation pathways are nitrification and anaerobic ammonium oxidation (anammox). Nitrification is the oxidation of ammonia (NH3) with oxygen into nitrite followed by the oxidation of nitrite into nitrate. The first step is performed by ammonia-oxidizing microorganisms (e.g., Nitrosomonas and Nitrosococcus) and the second step by nitrite-oxidizing microorganisms (e.g., Nitrobacter). Anammox is a biochemical process of oxidizing ammonium (NH4+) into dinitrogen gas (N2) using nitrite as an electron acceptor. It occurs in the anammoxosome, a membrane bound compartment inside the cytoplasm, of anammox bacteria (e.g., Planctomycetes).

Reactions:
  Nitrite => Ammonia. Ammonia + 2 H2O + 6 Oxidized ferredoxin <=> Nitrite + 6 Reduced ferredoxin + 6 H+ (R00790, EC 1.7.7.1). Catalysed by ferredoxin-nitrite reductase: sir_2 (UC8_50680).
  Nitrite => Ammonia. Ammonia + 2 H2O + 6 Ferricytochrome c <=> Nitrite + 6 Ferrocytochrome c + 6 H+ (R05712, EC 1.7.2.2). Catalysed by nitrite reductase (cytochrome c-552): nrfA (UC8_56760); cytochrome c nitrite reductase small subunit: nrfH (UC8_56770).
  Ammonia => L-Glutamine. ATP + L-Glutamate + Ammonia <=> ADP + Orthophosphate + L-Glutamine (R00253, EC 6.3.1.2). Catalysed by glutamine synthetase: glnA (UC8_03920), glnII (UC8_04010).
  L-Glutamate <=> Ammonia. L-Glutamate + NAD+ + H2O <=> 2-Oxoglutarate + Ammonia + NADH + H+ (R00243, EC 1.4.1.3). Catalysed by glutamate dehydrogenase (NAD(P)+): gdhA_1 (UC8_17200).
  L-Glutamate <=> Ammonia. L-Glutamate + NADP+ + H2O <=> 2-Oxoglutarate + Ammonia + NADPH + H+ (R00248, EC 1.4.1.13, 1.4.1.3, 1.4.1.4). Catalysed by glutamate dehydrogenase (NAD(P)+): gdhA_1; glutamate dehydrogenase (NADP+): gdhA_2 (UC8_32100); glutamate synthase (NADPH) large chain: gltB_2 (UC8_27460); glutamate synthase (NADPH) small chain: gltB_1 (UC8_27450).
  L-Glutamine => L-Glutamate. 2 L-Glutamate + NADP+ <=> L-Glutamine + 2-Oxoglutarate + NADPH + H+ (R00114, EC 1.4.1.13). Catalysed by glutamate synthase (NADPH) large chain: gltB_2; glutamate synthase (NADPH) small chain: gltB_1.
  CO2 => HCO3-. HCO3- + H+ <=> CO2 + H2O (R10092, EC 4.2.1.1). Catalysed by carbonic anhydrase: icfA (UC8_37140), cynT (UC8_26480).

Other genes on the map:
  cmpC_2 (UC8_50740): Bicarbonate transport ATP-binding protein CmpC [K15576]
  cmpB (UC8_50730): Bicarbonate transport system permease protein CmpB [K15577]
  cmpC_1 (UC8_50720): Bicarbonate transport ATP-binding protein CmpC [K15578; EC 7.3.2.4]
  cmpD (UC8_50710): Bicarbonate transport ATP-binding protein CmpD [K15579]
